Entner-Doudoroff pathway in Planobispora rosea

Class: Carbohydrate metabolism. Proteins placed by automatic annotation (unreviewed entries).

Member: phosphogluconate dehydratase (EC 4.2.1.12). Genes: edd (Pro02_20880, A0A8J3RZU2)
  6-phospho-D-gluconate = 2-dehydro-3-deoxy-6-phospho-D-gluconate + H2O [RHEA:17277]
